MapMan bin: Cell cycle organisation > mitosis and meiosis > meiotic recombination > meiotic initiation > chromosome axis protein (ASY3)
Species: Pisum sativum
Database: MapMan bin assignment (PLAZA 5.0)
Identifier: 13.3.5.1.5
Parent bin: Cell cycle organisation > mitosis and meiosis > meiotic recombination > meiotic initiation

Genes assigned to this bin (1):
- Psat6g158560
